Regulon: LPERR05G01400 targets (part 2 of 2)
Species: Leersia perrieri
Database: PlantRegMap
Method: promoter motif matches that lie in conserved elements or pass the FunTFBS conservation filter

Targets with a motif in a conserved element, continued:
LPERR03G06440, LPERR03G06550, LPERR03G06560, LPERR03G06630, LPERR03G06770, LPERR03G06930, LPERR03G07140, LPERR03G07250, LPERR03G07360, LPERR03G07430, LPERR03G07690, LPERR03G07750, LPERR03G07890, LPERR03G07900, LPERR03G07910, LPERR03G08020, LPERR03G08330, LPERR03G08360, LPERR03G08670, LPERR03G08820, LPERR03G08830, LPERR03G08970, LPERR03G09030, LPERR03G09060, LPERR03G09160,
LPERR03G09200, LPERR03G09340, LPERR03G09350, LPERR03G09480, LPERR03G09680, LPERR03G09760, LPERR03G09770, LPERR03G09880, LPERR03G09890, LPERR03G09910, LPERR03G09920, LPERR03G09950, LPERR03G10110, LPERR03G10160, LPERR03G10240, LPERR03G10260, LPERR03G10280, LPERR03G10310, LPERR03G10410, LPERR03G10510, LPERR03G10550, LPERR03G10680, LPERR03G10710, LPERR03G10740, LPERR03G10760,
LPERR03G10820, LPERR03G10840, LPERR03G10930, LPERR03G10960, LPERR03G10970, LPERR03G11010, LPERR03G11030, LPERR03G11170, LPERR03G11190, LPERR03G11550, LPERR03G11560, LPERR03G11680, LPERR03G12010, LPERR03G12130, LPERR03G12140, LPERR03G12150, LPERR03G12310, LPERR03G12320, LPERR03G12420, LPERR03G12430, LPERR03G12560, LPERR03G12610, LPERR03G12620, LPERR03G12690, LPERR03G12720,
LPERR03G12730, LPERR03G12870, LPERR03G13320, LPERR03G13380, LPERR03G13610, LPERR03G13910, LPERR03G14030, LPERR03G14060, LPERR03G14690, LPERR03G14790, LPERR03G14820, LPERR03G15010, LPERR03G15090, LPERR03G15140, LPERR03G15250, LPERR03G15320, LPERR03G15330, LPERR03G15360, LPERR03G15670, LPERR03G15740, LPERR03G15820, LPERR03G15840, LPERR03G16120, LPERR03G16130, LPERR03G16250,
LPERR03G16290, LPERR03G16560, LPERR03G16610, LPERR03G16640, LPERR03G17010, LPERR03G17020, LPERR03G17040, LPERR03G17300, LPERR03G17400, LPERR03G17660, LPERR03G17690, LPERR03G17730, LPERR03G17830, LPERR03G18940, LPERR03G19090, LPERR03G19890, LPERR03G20070, LPERR03G20280, LPERR03G20380, LPERR03G21080, LPERR03G21250, LPERR03G21340, LPERR03G21370, LPERR03G21480, LPERR03G21560,
LPERR03G22500, LPERR03G22830, LPERR03G22850, LPERR03G23050, LPERR03G23100, LPERR03G23130, LPERR03G23250, LPERR03G23260, LPERR03G23290, LPERR03G23490, LPERR03G23520, LPERR03G23690, LPERR03G24230, LPERR03G24530, LPERR03G24780, LPERR03G24790, LPERR03G24810, LPERR03G24830, LPERR03G24940, LPERR03G25140, LPERR03G25280, LPERR03G25290, LPERR03G25340, LPERR03G25700, LPERR03G25840,
LPERR03G25920, LPERR03G25950, LPERR03G25960, LPERR03G26100, LPERR03G26650, LPERR03G26670, LPERR03G27280, LPERR03G27310, LPERR03G27420, LPERR03G27630, LPERR03G27660, LPERR03G27730, LPERR03G27890, LPERR03G27950, LPERR03G27960, LPERR03G27980, LPERR03G27990, LPERR03G28000, LPERR03G28010, LPERR03G28170, LPERR03G28200, LPERR03G28500, LPERR03G28800, LPERR03G28830, LPERR03G28930,
LPERR03G29020, LPERR03G29130, LPERR03G29340, LPERR03G29430, LPERR03G29450, LPERR03G29550, LPERR03G29570, LPERR03G29590, LPERR03G29630, LPERR03G29660, LPERR03G29730, LPERR03G29780, LPERR03G29820, LPERR03G29830, LPERR03G29850, LPERR03G30060, LPERR03G30070, LPERR03G30150, LPERR03G30230, LPERR03G30240, LPERR03G30250, LPERR03G30400, LPERR03G30530, LPERR03G30610, LPERR03G30950,
LPERR03G31030, LPERR03G31100, LPERR03G31110, LPERR03G31140, LPERR03G31310, LPERR03G31680, LPERR03G31710, LPERR03G31720, LPERR03G31870, LPERR03G31980, LPERR03G32040, LPERR03G32180, LPERR03G32550, LPERR03G32590, LPERR03G32600, LPERR03G32800, LPERR03G33000, LPERR03G33030, LPERR03G33040, LPERR03G33190, LPERR03G33230, LPERR03G33320, LPERR03G33370, LPERR03G33390, LPERR03G33560,
LPERR03G33670, LPERR03G33710, LPERR03G33880, LPERR03G33930, LPERR03G34020, LPERR03G34190, LPERR03G34580, LPERR03G34770, LPERR03G34910, LPERR03G35020, LPERR03G35030, LPERR03G35170, LPERR03G35220, LPERR03G35230, LPERR03G35330, LPERR03G35340, LPERR03G35360, LPERR03G35420, LPERR03G35450, LPERR03G35540, LPERR03G35750, LPERR04G00030, LPERR04G00040, LPERR04G00280, LPERR04G00330,
LPERR04G01520, LPERR04G01940, LPERR04G02520, LPERR04G02530, LPERR04G02950, LPERR04G03560, LPERR04G03660, LPERR04G03970, LPERR04G04040, LPERR04G04460, LPERR04G04620, LPERR04G04820, LPERR04G04990, LPERR04G05710, LPERR04G05810, LPERR04G05850, LPERR04G06650, LPERR04G07160, LPERR04G07540, LPERR04G07550, LPERR04G07670, LPERR04G07790, LPERR04G08020, LPERR04G08150, LPERR04G08270,
LPERR04G08430, LPERR04G08580, LPERR04G08910, LPERR04G09120, LPERR04G09240, LPERR04G09400, LPERR04G09770, LPERR04G09940, LPERR04G10090, LPERR04G10350, LPERR04G10570, LPERR04G10650, LPERR04G11000, LPERR04G11050, LPERR04G11270, LPERR04G11660, LPERR04G11670, LPERR04G11760, LPERR04G11860, LPERR04G11930, LPERR04G12010, LPERR04G12060, LPERR04G12130, LPERR04G12220, LPERR04G12690,
LPERR04G12950, LPERR04G12960, LPERR04G13010, LPERR04G13110, LPERR04G13190, LPERR04G13200, LPERR04G13320, LPERR04G13600, LPERR04G13760, LPERR04G13880, LPERR04G13930, LPERR04G14030, LPERR04G14140, LPERR04G14170, LPERR04G14480, LPERR04G14600, LPERR04G14760, LPERR04G14890, LPERR04G15450, LPERR04G15490, LPERR04G15660, LPERR04G15760, LPERR04G15780, LPERR04G15830, LPERR04G15900,
LPERR04G15960, LPERR04G15990, LPERR04G16030, LPERR04G16060, LPERR04G16160, LPERR04G16320, LPERR04G16430, LPERR04G16610, LPERR04G16840, LPERR04G16960, LPERR04G17020, LPERR04G17040, LPERR04G17150, LPERR04G17200, LPERR04G17580, LPERR04G17710, LPERR04G17910, LPERR04G18120, LPERR04G18320, LPERR04G18490, LPERR04G18500, LPERR04G18820, LPERR04G18840, LPERR04G18850, LPERR04G18930,
LPERR04G19150, LPERR04G19250, LPERR04G19310, LPERR04G19410, LPERR04G19500, LPERR04G19550, LPERR04G19630, LPERR04G19670, LPERR04G19760, LPERR04G20020, LPERR04G20090, LPERR04G20110, LPERR04G20340, LPERR04G20590, LPERR04G20620, LPERR04G20860, LPERR04G21130, LPERR04G21790, LPERR04G21830, LPERR04G21880, LPERR04G22450, LPERR04G22460, LPERR04G22510, LPERR04G22560, LPERR04G22600,
LPERR04G22820, LPERR04G22980, LPERR04G23120, LPERR04G23550, LPERR04G23580, LPERR04G23650, LPERR04G23660, LPERR04G23670, LPERR04G23850, LPERR04G23890, LPERR04G23950, LPERR04G24220, LPERR04G24420, LPERR04G24440, LPERR04G24500, LPERR04G24640, LPERR04G24670, LPERR04G24900, LPERR04G25100, LPERR04G25160, LPERR04G25190, LPERR04G25350, LPERR04G25380, LPERR04G25450, LPERR04G25710,
LPERR04G25810, LPERR04G25880, LPERR04G26120, LPERR04G26200, LPERR04G26210, LPERR04G26220, LPERR04G26420, LPERR05G00270, LPERR05G00530, LPERR05G00650, LPERR05G00820, LPERR05G00940, LPERR05G00960, LPERR05G01010, LPERR05G01190, LPERR05G01340, LPERR05G01350, LPERR05G01420, LPERR05G01440, LPERR05G01450, LPERR05G01670, LPERR05G01710, LPERR05G01800, LPERR05G01890, LPERR05G01980,
LPERR05G02030, LPERR05G02340, LPERR05G02400, LPERR05G02560, LPERR05G02600, LPERR05G02660, LPERR05G02850, LPERR05G02920, LPERR05G02930, LPERR05G03230, LPERR05G03310, LPERR05G03830, LPERR05G03900, LPERR05G03950, LPERR05G04280, LPERR05G04460, LPERR05G04480, LPERR05G04500, LPERR05G04510, LPERR05G04520, LPERR05G04630, LPERR05G04840, LPERR05G05040, LPERR05G05140, LPERR05G05220,
LPERR05G05280, LPERR05G05700, LPERR05G05770, LPERR05G05840, LPERR05G05930, LPERR05G05990, LPERR05G06210, LPERR05G06490, LPERR05G06540, LPERR05G06890, LPERR05G07110, LPERR05G07190, LPERR05G07410, LPERR05G07720, LPERR05G07860, LPERR05G07870, LPERR05G08150, LPERR05G08250, LPERR05G08520, LPERR05G08780, LPERR05G09090, LPERR05G09100, LPERR05G09890, LPERR05G10030, LPERR05G10040,
LPERR05G10140, LPERR05G10330, LPERR05G10390, LPERR05G10400, LPERR05G10470, LPERR05G10670, LPERR05G10720, LPERR05G11720, LPERR05G11770, LPERR05G11990, LPERR05G12040, LPERR05G12110, LPERR05G12180, LPERR05G12220, LPERR05G12230, LPERR05G12310, LPERR05G12350, LPERR05G12450, LPERR05G12490, LPERR05G12540, LPERR05G12690, LPERR05G12700, LPERR05G12770, LPERR05G13000, LPERR05G13020,
LPERR05G13030, LPERR05G13380, LPERR05G13420, LPERR05G14030, LPERR05G14070, LPERR05G14220, LPERR05G14270, LPERR05G14320, LPERR05G14410, LPERR05G14590, LPERR05G14760, LPERR05G14800, LPERR05G14810, LPERR05G14870, LPERR05G15160, LPERR05G15280, LPERR05G15360, LPERR05G15470, LPERR05G15780, LPERR05G15870, LPERR05G16080, LPERR05G16270, LPERR05G16400, LPERR05G16450, LPERR05G16460,
LPERR05G16980, LPERR05G17070, LPERR05G17350, LPERR05G17740, LPERR05G17970, LPERR05G18110, LPERR05G18180, LPERR05G18460, LPERR05G18480, LPERR05G18510, LPERR05G18600, LPERR05G18910, LPERR05G18950, LPERR05G19090, LPERR05G19100, LPERR05G19180, LPERR05G19270, LPERR05G19390, LPERR05G19730, LPERR05G19760, LPERR05G20070, LPERR05G20260, LPERR05G20370, LPERR05G20740, LPERR05G20750,
LPERR05G20810, LPERR05G21060, LPERR05G21090, LPERR05G21110, LPERR05G21290, LPERR05G21380, LPERR05G21570, LPERR05G21620, LPERR05G21730, LPERR05G21820, LPERR05G22030, LPERR05G22050, LPERR05G22130, LPERR05G22240, LPERR05G22300, LPERR05G22310, LPERR05G22480, LPERR05G22620, LPERR05G22660, LPERR05G22890, LPERR05G22990, LPERR05G23210, LPERR05G23560, LPERR06G00090, LPERR06G00230,
LPERR06G00330, LPERR06G00370, LPERR06G00380, LPERR06G00580, LPERR06G00620, LPERR06G00780, LPERR06G00870, LPERR06G01000, LPERR06G01030, LPERR06G01080, LPERR06G01320, LPERR06G01450, LPERR06G01500, LPERR06G01640, LPERR06G01940, LPERR06G02130, LPERR06G02190, LPERR06G02300, LPERR06G02420, LPERR06G03100, LPERR06G03110, LPERR06G03340, LPERR06G03660, LPERR06G03680, LPERR06G03770,
LPERR06G03800, LPERR06G03910, LPERR06G04110, LPERR06G04250, LPERR06G04430, LPERR06G04700, LPERR06G05010, LPERR06G05050, LPERR06G05270, LPERR06G05610, LPERR06G06090, LPERR06G06550, LPERR06G06570, LPERR06G06580, LPERR06G06800, LPERR06G06870, LPERR06G06950, LPERR06G07320, LPERR06G07410, LPERR06G07700, LPERR06G07840, LPERR06G07950, LPERR06G07990, LPERR06G08010, LPERR06G08250,
LPERR06G08470, LPERR06G08630, LPERR06G08710, LPERR06G08770, LPERR06G08890, LPERR06G09030, LPERR06G09040, LPERR06G09570, LPERR06G10210, LPERR06G10810, LPERR06G10870, LPERR06G11180, LPERR06G11200, LPERR06G11430, LPERR06G11580, LPERR06G11960, LPERR06G11970, LPERR06G12000, LPERR06G12300, LPERR06G12880, LPERR06G13340, LPERR06G13710, LPERR06G13740, LPERR06G14050, LPERR06G14170,
LPERR06G14620, LPERR06G14730, LPERR06G14930, LPERR06G15070, LPERR06G15180, LPERR06G15200, LPERR06G15380, LPERR06G15510, LPERR06G15680, LPERR06G15940, LPERR06G16110, LPERR06G16360, LPERR06G16720, LPERR06G16760, LPERR06G17000, LPERR06G17180, LPERR06G17420, LPERR06G17720, LPERR06G17940, LPERR06G17960, LPERR06G18210, LPERR06G18450, LPERR06G18470, LPERR06G18480, LPERR06G18610,
LPERR06G18870, LPERR06G19020, LPERR06G19030, LPERR06G19390, LPERR06G19510, LPERR06G19520, LPERR06G19550, LPERR06G19570, LPERR06G19620, LPERR06G19790, LPERR06G19830, LPERR06G19920, LPERR06G20190, LPERR06G20600, LPERR06G20680, LPERR06G20800, LPERR06G20960, LPERR06G20990, LPERR06G21000, LPERR06G21060, LPERR06G21160, LPERR06G21220, LPERR06G21240, LPERR06G21270, LPERR06G21680,
LPERR06G21720, LPERR06G21750, LPERR06G21820, LPERR06G21990, LPERR06G22350, LPERR06G22440, LPERR06G22520, LPERR06G22600, LPERR06G22630, LPERR06G22750, LPERR06G22880, LPERR06G22920, LPERR06G23090, LPERR06G23440, LPERR06G23510, LPERR06G23680, LPERR06G23780, LPERR06G23840, LPERR07G00120, LPERR07G00250, LPERR07G00260, LPERR07G00340, LPERR07G00350, LPERR07G00360, LPERR07G00420,
LPERR07G00450, LPERR07G00510, LPERR07G00790, LPERR07G00850, LPERR07G01390, LPERR07G01440, LPERR07G01640, LPERR07G01870, LPERR07G02110, LPERR07G02160, LPERR07G02180, LPERR07G02480, LPERR07G02660, LPERR07G02790, LPERR07G02840, LPERR07G02900, LPERR07G03110, LPERR07G03120, LPERR07G03410, LPERR07G03570, LPERR07G03660, LPERR07G03750, LPERR07G04080, LPERR07G04390, LPERR07G04400,
LPERR07G04580, LPERR07G04800, LPERR07G04850, LPERR07G05340, LPERR07G05520, LPERR07G05720, LPERR07G05760, LPERR07G05820, LPERR07G05900, LPERR07G05960, LPERR07G06050, LPERR07G06580, LPERR07G07030, LPERR07G07040, LPERR07G07150, LPERR07G07280, LPERR07G07890, LPERR07G07980, LPERR07G08190, LPERR07G08210, LPERR07G08490, LPERR07G09040, LPERR07G09190, LPERR07G09720, LPERR07G09930,
LPERR07G10150, LPERR07G10230, LPERR07G10680, LPERR07G10990, LPERR07G11200, LPERR07G12100, LPERR07G12180, LPERR07G12430, LPERR07G12460, LPERR07G12630, LPERR07G12830, LPERR07G13000, LPERR07G13070, LPERR07G13240, LPERR07G13400, LPERR07G13670, LPERR07G13830, LPERR07G13920, LPERR07G14740, LPERR07G15500, LPERR07G15660, LPERR07G15690, LPERR07G15830, LPERR07G15850, LPERR07G15940,
LPERR07G16190, LPERR07G16230, LPERR07G16250, LPERR07G16310, LPERR07G16320, LPERR07G16440, LPERR07G17020, LPERR07G17100, LPERR07G17150, LPERR07G17290, LPERR07G17300, LPERR07G17470, LPERR07G17530, LPERR07G17760, LPERR07G17920, LPERR07G17950, LPERR07G17970, LPERR07G18100, LPERR07G18120, LPERR07G18470, LPERR07G18590, LPERR07G18630, LPERR07G18640, LPERR07G18730, LPERR07G18850,
LPERR07G19290, LPERR07G19310, LPERR07G19460, LPERR07G19470, LPERR07G19540, LPERR07G19920, LPERR07G20010, LPERR07G20020, LPERR07G20190, LPERR07G20310, LPERR07G20440, LPERR07G20570, LPERR07G20820, LPERR07G21270, LPERR07G21540, LPERR07G21780, LPERR07G21810, LPERR07G21940, LPERR07G21950, LPERR07G21960, LPERR07G22020, LPERR07G22120, LPERR07G22210, LPERR07G22440, LPERR07G22460,
LPERR07G23060, LPERR07G23240, LPERR07G23270, LPERR07G23310, LPERR07G23550, LPERR07G23560, LPERR07G23570, LPERR07G23590, LPERR07G23740, LPERR07G23820, LPERR07G23850, LPERR07G24200, LPERR07G24250, LPERR08G00160, LPERR08G00390, LPERR08G00590, LPERR08G00600, LPERR08G00890, LPERR08G00960, LPERR08G00990, LPERR08G01320, LPERR08G01350, LPERR08G01470, LPERR08G01510, LPERR08G01570,
LPERR08G01580, LPERR08G02240, LPERR08G02520, LPERR08G02850, LPERR08G03020, LPERR08G03050, LPERR08G03220, LPERR08G03330, LPERR08G03490, LPERR08G03500, LPERR08G03510, LPERR08G03570, LPERR08G03700, LPERR08G03800, LPERR08G03860, LPERR08G03940, LPERR08G04460, LPERR08G04650, LPERR08G04940, LPERR08G04950, LPERR08G05060, LPERR08G05140, LPERR08G05720, LPERR08G05910, LPERR08G05940,
LPERR08G06260, LPERR08G06450, LPERR08G06480, LPERR08G06510, LPERR08G06550, LPERR08G06620, LPERR08G06920, LPERR08G06930, LPERR08G07110, LPERR08G07200, LPERR08G07510, LPERR08G07530, LPERR08G07860, LPERR08G08100, LPERR08G08470, LPERR08G08640, LPERR08G08820, LPERR08G09190, LPERR08G09390, LPERR08G09690, LPERR08G10470, LPERR08G10620, LPERR08G10680, LPERR08G10860, LPERR08G10870,
LPERR08G10880, LPERR08G11010, LPERR08G11230, LPERR08G11570, LPERR08G11660, LPERR08G11790, LPERR08G12560, LPERR08G12610, LPERR08G12630, LPERR08G12650, LPERR08G12760, LPERR08G12780, LPERR08G12810, LPERR08G12880, LPERR08G13040, LPERR08G13350, LPERR08G13630, LPERR08G13700, LPERR08G14000, LPERR08G14160, LPERR08G14210, LPERR08G14260, LPERR08G14270, LPERR08G14530, LPERR08G14540,
LPERR08G14940, LPERR08G15050, LPERR08G15080, LPERR08G15140, LPERR08G15220, LPERR08G15330, LPERR08G15520, LPERR08G15610, LPERR08G15720, LPERR08G16000, LPERR08G16030, LPERR08G16070, LPERR08G16090, LPERR08G16300, LPERR08G16330, LPERR08G16660, LPERR08G16680, LPERR08G16700, LPERR08G17050, LPERR08G17220, LPERR08G17350, LPERR08G17470, LPERR08G17500, LPERR08G17620, LPERR08G17660,
LPERR08G17800, LPERR08G17890, LPERR08G18100, LPERR08G18370, LPERR08G18680, LPERR08G18690, LPERR08G18710, LPERR08G19160, LPERR08G19260, LPERR08G19430, LPERR08G19710, LPERR08G20050, LPERR08G20120, LPERR08G20280, LPERR08G20620, LPERR08G20630, LPERR09G00060, LPERR09G00500, LPERR09G00690, LPERR09G00810, LPERR09G00850, LPERR09G00860, LPERR09G01050, LPERR09G01080, LPERR09G01690,
LPERR09G01770, LPERR09G01820, LPERR09G01850, LPERR09G01970, LPERR09G02080, LPERR09G03040, LPERR09G03820, LPERR09G03850, LPERR09G04580, LPERR09G04610, LPERR09G04620, LPERR09G05060, LPERR09G05250, LPERR09G05560, LPERR09G05660, LPERR09G05870, LPERR09G06060, LPERR09G06070, LPERR09G06560, LPERR09G06640, LPERR09G06870, LPERR09G07220, LPERR09G07480, LPERR09G07620, LPERR09G07630,
LPERR09G07810, LPERR09G07840, LPERR09G07860, LPERR09G07900, LPERR09G07970, LPERR09G07980, LPERR09G08010, LPERR09G08040, LPERR09G08070, LPERR09G08170, LPERR09G08570, LPERR09G08620, LPERR09G08630, LPERR09G08980, LPERR09G09000, LPERR09G09010, LPERR09G09100, LPERR09G09200, LPERR09G09430, LPERR09G09570, LPERR09G09620, LPERR09G09980, LPERR09G10090, LPERR09G10140, LPERR09G10390,
LPERR09G10400, LPERR09G10640, LPERR09G10760, LPERR09G10770, LPERR09G10790, LPERR09G11300, LPERR09G11320, LPERR09G11390, LPERR09G11580, LPERR09G11600, LPERR09G11780, LPERR09G11790, LPERR09G11800, LPERR09G11850, LPERR09G11910, LPERR09G11920, LPERR09G12440, LPERR09G12530, LPERR09G12670, LPERR09G13150, LPERR09G13210, LPERR09G13250, LPERR09G13320, LPERR09G13340, LPERR09G13380,
LPERR09G13410, LPERR09G13530, LPERR09G13730, LPERR09G13780, LPERR09G13810, LPERR09G13860, LPERR09G14160, LPERR09G14480, LPERR09G15000, LPERR09G15010, LPERR09G15160, LPERR09G15410, LPERR09G15520, LPERR09G15950, LPERR09G16040, LPERR09G16120, LPERR09G16150, LPERR09G16160, LPERR09G16470, LPERR10G00160, LPERR10G00330, LPERR10G00440, LPERR10G01740, LPERR10G02210, LPERR10G02570,
LPERR10G02670, LPERR10G03810, LPERR10G03920, LPERR10G04570, LPERR10G04690, LPERR10G04840, LPERR10G05000, LPERR10G05460, LPERR10G05660, LPERR10G05900, LPERR10G06250, LPERR10G06430, LPERR10G06480, LPERR10G06700, LPERR10G06820, LPERR10G07000, LPERR10G07150, LPERR10G07380, LPERR10G07860, LPERR10G08300, LPERR10G08370, LPERR10G08430, LPERR10G08900, LPERR10G09020, LPERR10G09160,
LPERR10G09800, LPERR10G09960, LPERR10G09990, LPERR10G10460, LPERR10G11030, LPERR10G11250, LPERR10G11530, LPERR10G11580, LPERR10G11650, LPERR10G11700, LPERR10G11780, LPERR10G11820, LPERR10G11920, LPERR10G11940, LPERR10G12050, LPERR10G12070, LPERR10G12210, LPERR10G12870, LPERR10G12930, LPERR10G13000, LPERR10G13020, LPERR10G13030, LPERR10G13140, LPERR10G13380, LPERR10G13550,
LPERR10G13980, LPERR10G14040, LPERR10G14090, LPERR10G14220, LPERR10G14360, LPERR10G14370, LPERR10G14430, LPERR10G14480, LPERR10G14580, LPERR10G14600, LPERR10G15140, LPERR10G15280, LPERR10G15310, LPERR10G15330, LPERR10G15600, LPERR11G00180, LPERR11G00440, LPERR11G01010, LPERR11G01200, LPERR11G01320, LPERR11G01360, LPERR11G01420, LPERR11G01520, LPERR11G01610, LPERR11G01760,
LPERR11G01910, LPERR11G01950, LPERR11G01960, LPERR11G02320, LPERR11G02410, LPERR11G02490, LPERR11G02620, LPERR11G02630, LPERR11G02810, LPERR11G02910, LPERR11G03050, LPERR11G03560, LPERR11G04240, LPERR11G04610, LPERR11G05130, LPERR11G05350, LPERR11G05860, LPERR11G05910, LPERR11G06230, LPERR11G06890, LPERR11G07340, LPERR11G07420, LPERR11G08010, LPERR11G08030, LPERR11G08170,
LPERR11G08530, LPERR11G08660, LPERR11G09100, LPERR11G09130, LPERR11G09220, LPERR11G09230, LPERR11G10080, LPERR11G10120, LPERR11G10270, LPERR11G10310, LPERR11G10810, LPERR11G10860, LPERR11G10920, LPERR11G11530, LPERR11G11690, LPERR11G12160, LPERR11G12200, LPERR11G12340, LPERR11G12400, LPERR11G13390, LPERR11G13820, LPERR11G14440, LPERR11G15080, LPERR11G15310, LPERR11G16510,
LPERR11G16940, LPERR11G18190, LPERR11G18440, LPERR11G18850, LPERR11G19050, LPERR11G19060, LPERR11G19140, LPERR11G19200, LPERR11G19930, LPERR11G20210, LPERR12G00290, LPERR12G00330, LPERR12G01230, LPERR12G01320, LPERR12G01330, LPERR12G01370, LPERR12G01510, LPERR12G01540, LPERR12G01600, LPERR12G01760, LPERR12G02000, LPERR12G02010, LPERR12G02510, LPERR12G02610, LPERR12G02750,
LPERR12G02770, LPERR12G02930, LPERR12G02970, LPERR12G03170, LPERR12G03210, LPERR12G03290, LPERR12G03390, LPERR12G03510, LPERR12G03570, LPERR12G03660, LPERR12G03810, LPERR12G03820, LPERR12G03880, LPERR12G03910, LPERR12G03920, LPERR12G03940, LPERR12G03990, LPERR12G04210, LPERR12G04300, LPERR12G04330, LPERR12G04470, LPERR12G04520, LPERR12G04780, LPERR12G04790, LPERR12G04800,
LPERR12G04820, LPERR12G05110, LPERR12G05200, LPERR12G05280, LPERR12G05790, LPERR12G06270, LPERR12G07370, LPERR12G07470, LPERR12G07610, LPERR12G07910, LPERR12G08030, LPERR12G08160, LPERR12G08220, LPERR12G08330, LPERR12G08340, LPERR12G08770, LPERR12G08980, LPERR12G09260, LPERR12G09470, LPERR12G10660, LPERR12G10680, LPERR12G10870, LPERR12G11090, LPERR12G11150, LPERR12G11180,
LPERR12G11570, LPERR12G11700, LPERR12G11760, LPERR12G11780, LPERR12G11830, LPERR12G11860, LPERR12G11900, LPERR12G12090, LPERR12G12100, LPERR12G12220, LPERR12G12700, LPERR12G12890, LPERR12G12950, LPERR12G13220, LPERR12G13390, LPERR12G13690, LPERR12G13700, LPERR12G13900, LPERR12G14030, LPERR12G14260, LPERR12G14530, LPERR12G14600, LPERR12G14700, LPERR12G14940, LPERR12G15110,
LPERR12G15370, LPERR12G15380, LPERR12G15420, LPERR12G15540, LPERR12G15720, LPERR12G15850, LPERR12G15940, LPERR12G16010, LPERR12G16030, LPERR12G16270, LPERR12G16280, LPERR12G16370, LPERR12G16520, LPERR12G16590, LPERR12G17070, LPERR12G17120, MLO
